Protein lipoylation via endogenous pathway in Phanerochaete carnosa HHB-10118-sp

Class: Protein modification. Proteins placed by automatic annotation (unreviewed entries).

Sub-pathway: protein N(6)-(lipoyl)lysine from octanoyl-[acyl-carrier-protein]
Step 2 of 2: lipoyl synthase (EC 2.8.1.8). Genes: PHACADRAFT_110818 (K5XD47)
  [[Fe-S] cluster scaffold protein carrying a second [4Fe-4S](2+) cluster] + N(6)-octanoyl-L-lysyl-[protein] + 2 oxidized [2Fe-2S]-[ferredoxin] + 2 S-adenosyl-L-methionine + 4 H(+) = [[Fe-S] cluster scaffold protein] + N(6)-[(R)-dihydrolipoyl]-L-lysyl-[protein] + 4 Fe(3+) + 2 hydrogen sulfide + 2 5'-deoxyadenosine + 2 L-methionine + 2 reduced [2Fe-2S]-[ferredoxin] [RHEA:16585]

Not placed at a step:
Other members. Genes: PHACADRAFT_246836 (K5W9V1)
